A KEGG organism pathway
Organism: Candidatus Palibaumannia cicadellinicola B-GSS (Prokaryotes > Bacteria > other Gammaproteobacteria > Palibaumannia)
Derived from the reference map by orthology, which does not show that the pathway is active here.

## Genes
  recJ (AB162_129): Single-stranded-DNA-specific exonuclease RecJ [K07462; EC 3.1.-.-]
  ssB (AB162_086): Single-stranded DNA-binding protein [K03111]
  recA (AB162_181): RecA protein [K03553]
  polA (AB162_092): DNA polymerase I [K02335; EC 2.7.7.7]
  ruvA (AB162_258): Holliday junction DNA helicase [K03550]
  ruvB (AB162_257): Holliday junction DNA helicase [K03551; EC 5.6.2.4]
  ruvC (AB162_259): Crossover junction endodeoxyribonuclease [K01159; EC 3.1.21.10]
  recG (AB162_090): ATP-dependent DNA helicase RecG [K03655; EC 5.6.2.4]
  recB (AB162_494): Exodeoxyribonuclease V beta chain [K03582; EC 3.1.11.5]
  recC (AB162_493): Exodeoxyribonuclease V gamma chain [K03583; EC 3.1.11.5]
  recD (AB162_495): Exodeoxyribonuclease V alpha chain [K03581; EC 3.1.11.5]
  dnaE (AB162_487): DNA polymerase III alpha subunit [K02337; EC 2.7.7.7]
  dnaN (AB162_110): DNA polymerase III beta subunit [K02338; EC 2.7.7.7]
  dnaX (AB162_093): DNA polymerase III subunits gamma and tau [K02343; EC 2.7.7.7]
  holA (AB162_195): DNA polymerase III delta subunit [K02340; EC 2.7.7.7]
  holB (AB162_379): DNA polymerase III delta prime subunit [K02341; EC 2.7.7.7]
  dnaQ (AB162_421): DNA polymerase III epsilon subunit [K02342; EC 2.7.7.7]
  holC (AB162_233): DNA polymerase III chi subunit [K02339; EC 2.7.7.7]
  holD (AB162_570): DNA polymerase III psi subunit [K02344; EC 2.7.7.7]
  priA (AB162_143): Helicase PriA essential for oriC/DnaA-independent DNA replication [K04066; EC 5.6.2.4]
  priN (AB162_520): Primosomal replication protein N [K02686]

This pathway is Homologous recombination - Candidatus Palibaumannia cicadellinicola B-GSS.
KEGG pathway bcig03440
Class: Genetic Information Processing > Replication and repair

Homologous recombination (HR) is essential for the accurate repair of DNA double-strand breaks (DSBs), potentially lethal lesions. HR takes place in the late S-G2 phase of the cell cycle and involves the generation of a single-stranded region of DNA, followed by strand invasion, formation of a Holliday junction, DNA synthesis using the intact strand as a template, branch migration and resolution. It is investigated that RecA/Rad51 family proteins play a central role. The breast cancer susceptibility protein Brca2 and the RecQ helicase BLM (Bloom syndrome mutated) are tumor suppressors that maintain genome integrity, at least in part, through HR.
